Organism: Aquamicrobium defluvii. Proteins placed by automatic annotation (unreviewed entries).

Sub-pathway: FMN from riboflavin (ATP route)
Step 1 of 1: riboflavin kinase (EC 2.7.1.26); FAD synthase (EC 2.7.7.2). Genes: DES43_10928 (A0A011URJ1)
  riboflavin + ATP = FMN + ADP + H(+) [RHEA:14357]
  FMN + ATP + H(+) = FAD + diphosphate [RHEA:17237]

Pathway: FMN biosynthesis (cofactor biosynthesis) in Aquamicrobium defluvii.
